Cationic antimicrobial peptide (CAMP) resistance - Loigolactobacillus coryniformis subsp. torquens
KEGG pathway lcy01503
Organism: Loigolactobacillus coryniformis subsp. torquens (Prokaryotes > Bacteria > Bacilli > Loigolactobacillus)
The steps and any description are KEGG's general ones. This genome's genes are matched to them by orthology.
Class: Human Diseases > Drug resistance: antimicrobial

[Genes]
  LC20004_05205: N-acetylmuramoyl-L-alanine amidase [K01448; EC 3.5.1.28]
  LC20004_07445: N-acetylmuramoyl-L-alanine amidase [K01448; EC 3.5.1.28]
  LC20004_00360: serine protease [K04771; EC 3.4.21.107]
